One subsystem of 2763666.3 (emmamglass/ProbioticsAndWomensHealth), a genome-scale metabolic model of Zhenhengia yiwuensis: 17 reactions and 25 genes.
The model file names no subsystems; reactions are grouped by the subsystem or pathway that their identifiers have in BiGG, VMH, KEGG or MetaCyc, so a group may be only a fragment of its pathway.
Identifiers like apm:HIMB5_00002710 are KEGG genes, often of other species, which seem to stand in for this genome's matching genes.

1. Creatine amidinohydrolase, EC 3.5.3.3
   Creatine + H2O -> Urea + Sarcosine  (cytosol)
   Genes: apm:HIMB5_00002710

2. R09800, EC 3.5.4.44
   Ectoine + H2O <-> (2S)-2-acetamido-4-aminobutanoate  (cytosol)
   Genes: bfd:NCTC4823_03395 or rel:REMIM1_PC00148

3. N2-acetyl-L-2,4-diaminobutanoate amidohydrolase, EC 3.5.1.-, 3.5.1.125
   H2O + (2S)-2-acetamido-4-aminobutanoate <-> Acetate + L-2,4-Diaminobutyrate  (cytosol)
   Genes: bprs:CK3_07620

4. L-2,4-diaminobutyrate:2-oxoglutarate 4-aminotransferase, EC 2.6.1.-, 2.6.1.76
   L-Glutamate + L-Aspartate4-semialdehyde <-> L-2,4-Diaminobutyrate + 2-Oxoglutarate  (cytosol)
   Genes: mmob:F6R98_00885

5. 3Php Transaminase, EC 2.6.1.52
   2-Oxoglutarate + phosphoserine <-> L-Glutamate + 3-Phosphonooxypyruvate  (cytosol)
   Genes: cle:Clole_2082

6. Phosphoglycerate Dehydrogenase, EC 1.1.1.95
   3-Phosphoglycerate + NAD <-> 3-Phosphonooxypyruvate + NADH + H+  (cytosol)
   Genes: cle:Clole_2083 or bprl:CL2_21610 or lmay:DPV73_16030

7. ATP:L-homoserine O-phosphotransferase, EC 2.7.1.39
   L-Homoserine + ATP -> O-Phospho-L-homoserine + ADP + H+  (cytosol)
   Genes: cle:Clole_1613

8. L-O-Phosphoserine phosphohydrolase, EC 3.1.3.3
   phosphoserine + H2O -> Phosphate + L-Serine  (cytosol)
   Genes: bby:CY96_09235

9. 5,10-Methylenetetrahydrofolate:glycine hydroxymethyltransferase, EC 2.1.2.1
   L-Serine + Tetrahydrofolate <-> H2O + Glycine + 5-10-Methylenetetrahydrofolate  (cytosol)
   Genes: cle:Clole_1269 or pih:UB51_00325

10. L-Serine Ammonia-Lyase, EC 4.2.1.13, 4.3.1.17, 4.3.1.19
   L-Serine -> NH3 + Pyruvate  (cytosol)
   Genes: anr:Ana3638_14215 or csep:CP523_00040 or cle:Clole_2662 or cle:Clole_2661 or cew:EKH84_11610

11. Aspartate Kinase, EC 2.7.2.4
   ATP + L-Aspartate <-> ADP + 4-Phospho-L-aspartate  (cytosol)
   Genes: cle:Clole_2153 or cle:Clole_1612

12. Aspartate-Semialdehyde Dehydrogenase, EC 1.2.1.11
   4-Phospho-L-aspartate + NADPH + H+ <-> L-Aspartate4-semialdehyde + NADP + Phosphate  (cytosol)
   Genes: cpro:CPRO_07140 or kci:CKCE_0405

13. Homoserine Dehydrogenase, EC 1.1.1.3
   NAD + L-Homoserine <-> NADH + H+ + L-Aspartate4-semialdehyde  (cytosol)
   Genes: cle:Clole_1610

14. Homoserine Dehydrogenase, EC 1.1.1.3
   NADP + L-Homoserine <-> NADPH + H+ + L-Aspartate4-semialdehyde  (cytosol)
   Genes: cle:Clole_1610

15. D-Glycerate Dehydrogenase, EC 1.1.1.26, 1.1.1.29, 1.1.1.81
   Glycerate + NAD <-> Hydroxypyruvate + NADH + H+  (cytosol)
   Genes: ccl:Clocl_1067

16. L-serine dehydratase, EC 4.3.1.19
   L-Threonine -> NH3 + 2-Oxobutyrate  (cytosol)
   Genes: csep:CP523_00040

17. dihydrolipoylprotein:NAD+ oxidoreductase, EC 1.8.1.4
   Dihydrolipolprotein + NAD <-> Lipoylprotein + NADH + H+  (cytosol)
   Genes: meye:TL18_01435

Subsystem: Glycine, serine and threonine metabolism